Fe-Mo cofactor biosynthesis in Ruficoccus amylovorans

Class: Cofactor biosynthesis. Proteins placed by automatic annotation (unreviewed entries).

Other members. Genes: nifE (H5P28_01610, A0A842HB52), H5P28_01600 (A0A842HBJ9)
